Selenocysteinyl-tRNA(Sec) biosynthesis in Pelomicrobium methylotrophicum

Class: Aminoacyl-tRNA biosynthesis. Proteins placed by automatic annotation (unreviewed entries).

Sub-pathway: L-seryl-tRNA(Sec) from L-serine and tRNA(Sec)
Step 1 of 1: serine--tRNA ligase (EC 6.1.1.11). Genes: serS (FR698_06485, A0A5C7ETV9)
  tRNA(Ser) + L-serine + ATP = L-seryl-tRNA(Ser) + AMP + diphosphate + H(+) [RHEA:12292]
  tRNA(Sec) + L-serine + ATP = L-seryl-tRNA(Sec) + AMP + diphosphate + H(+) [RHEA:42580]
